A KEGG organism pathway
Organism: Mycobacterium spongiae (Prokaryotes > Bacteria > Actinomycetota > Mycobacterium)
Genes are placed on KEGG's reference pathway by orthology. The organism may not use every step.

Reactions
* L-Tyrosine <=> 3-(4-Hydroxyphenyl)pyruvate. L-Tyrosine + 2-Oxoglutarate <=> 3-(4-Hydroxyphenyl)pyruvate + L-Glutamate (R00734, EC 2.6.1.9). Catalysed by histidinol-phosphate aminotransferase: F6B93_10005, F6B93_13860, F6B93_21740.
* Prephenate => 3-(4-Hydroxyphenyl)pyruvate. Prephenate + NAD+ <=> 3-(4-Hydroxyphenyl)pyruvate + CO2 + NADH + H+ (R01728, EC 1.3.1.12). Catalysed by prephenate dehydrogenase: F6B93_21595.

The pathway described above: Novobiocin biosynthesis - Mycobacterium spongiae
KEGG pathway mspg00401
Class: Metabolism > Biosynthesis of other secondary metabolites
